Secondary metabolism > phenolics > coumarin biosynthesis
Daucus carota, MapMan bin assignment (PLAZA 5.0)

Identifier: 9.2.3
Parent bin: Secondary metabolism > phenolics
Child terms with annotated genes: Secondary metabolism > phenolics > coumarin biosynthesis > coumarin synthase (COSY) (1)

Secondary metabolism > phenolics > coumarin biosynthesis > coumarin synthase (COSY) (1):
- DCAR_028025
